Protein export - Rickettsia asiatica
KEGG pathway ras03060
Organism: Rickettsia asiatica (Prokaryotes > Bacteria > Alphaproteobacteria > Rickettsia)
Genes are placed on KEGG's reference pathway by orthology. The organism may not use every step.
Class: Genetic Information Processing > Folding, sorting and degradation

[Genes]
  secY (RAS_11060): protein translocase subunit SecY [K03076]
  secE (RAS_00720): protein translocase subunit SecE [K03073]
  secG (RAS_01410): protein-export membrane protein SecG [K03075]
  secD (RAS_10100): protein translocase subunit SecD [K03072]
  secF (RAS_00940): protein translocase subunit SecF [K03074]
  RAS_10090: UPF0092 membrane protein [K03210]
  yidC (RAS_02100): membrane protein insertase YidC [K03217]
  secA (RAS_09970): protein translocase subunit SecA [K03070; EC 7.4.2.8]
  secB (RAS_01550): protein-export protein SecB [K03071]
  ffh (RAS_02830): signal recognition particle protein [K03106; EC 3.6.5.4]
  ftsY (RAS_13390): signal recognition particle receptor FtsY [K03110]
  tatA (RAS_12620): Sec-independent protein translocase protein TatA [K03116]
  tatC (RAS_13480): Sec-independent protein translocase protein TatC [K03118]
  lepB (RAS_00920): signal peptidase I [K03100; EC 3.4.21.89]
  lspA (RAS_06980): lipoprotein signal peptidase [K03101; EC 3.4.23.36]
